Protein lipoylation via endogenous pathway in Streptomyces subrutilus

Class: Protein modification. Proteins placed by automatic annotation (unreviewed entries).

Sub-pathway: protein N(6)-(lipoyl)lysine from octanoyl-[acyl-carrier-protein]
Step 1 of 2: lipoyl(octanoyl) transferase (EC 2.3.1.181). Genes: lipB (BGK67_10540, A0A1E5PQ86), lipB (CP968_23715, A0A5P2UR97)
  octanoyl-[ACP] + L-lysyl-[protein] = N(6)-octanoyl-L-lysyl-[protein] + holo-[ACP] + H(+) [RHEA:17665]
Step 2 of 2: lipoyl synthase (EC 2.8.1.8). Genes: lipA (BGK67_10535, A0A1E5PQB7), lipA (CP968_23720, A0A5P2UPT3)
  [[Fe-S] cluster scaffold protein carrying a second [4Fe-4S](2+) cluster] + N(6)-octanoyl-L-lysyl-[protein] + 2 oxidized [2Fe-2S]-[ferredoxin] + 2 S-adenosyl-L-methionine + 4 H(+) = [[Fe-S] cluster scaffold protein] + N(6)-[(R)-dihydrolipoyl]-L-lysyl-[protein] + 4 Fe(3+) + 2 hydrogen sulfide + 2 5'-deoxyadenosine + 2 L-methionine + 2 reduced [2Fe-2S]-[ferredoxin] [RHEA:16585]
